One subsystem of EMBL GEMs Actinomadura chibensis NBRC 106107, a genome-scale metabolic model of Actinomadura chibensis NBRC 106107: 9 reactions and 20 genes.
The model file names no subsystems; reactions are grouped by the subsystem or pathway that their identifiers have in BiGG, VMH, KEGG or MetaCyc, so a group may be only a fragment of its pathway.

1. Alanyl aminopeptidase (cys-gly), EC 3.4.13.18
   Cys-Gly + H2O → L-Cysteine + Glycine  (cytosol)
   Genes: WP_067884859.1 or WP_067891172.1 or WP_067894028.1 or WP_067897053.1

2. Cysteine Desulfhydrase, EC 4.4.1.8
   L-Cysteine + H2O → Hydrogen sulfide + Ammonium + Pyruvate  (cytosol)
   Genes: WP_067886055.1 or WP_067903316.1

3. Cysteine synthase, EC 2.5.1.65
   O-Acetyl-L-serine + Hydrogen sulfide → Acetate + L-Cysteine + H+  (cytosol)
   Genes: WP_067890149.1 or WP_067903051.1 or WP_067905592.1

4. Cysteine desulfurase
   L-Cysteine → L-Alanine + Sulfur  (cytosol)
   Genes: WP_067894028.1

5. Sulfate adenyltransferase, EC 2.7.7.4
   ATP + GTP + H2O + Sulfate → Adenosine 5'-phosphosulfate + GDP + Phosphate + Diphosphate  (cytosol)
   Genes: WP_067889266.1 or (WP_067903436.1 and WP_067903439.1)

6. Adenylyl-sulfate kinase, EC 2.7.1.25
   Adenosine 5'-phosphosulfate + ATP → ADP + H+ + 3'-Phosphoadenylyl sulfate  (cytosol)
   Genes: WP_067896519.1 or WP_067896546.1 or (WP_067903436.1 and WP_067903439.1)

7. Phosphoadenylyl-sulfate reductase (thioredoxin), EC 1.8.4.8
   3'-Phosphoadenylyl sulfate + Reduced thioredoxin → 2 H+ + Adenosine 3',5'-bisphosphate + Sulfite + Oxidized thioredoxin  (cytosol)
   Genes: WP_067891943.1 or WP_067893465.1 or WP_067901148.1 or WP_083980962.1

8. 3',5'-bisphosphate nucleotidase, EC 3.1.3.7
   H2O + Adenosine 3',5'-bisphosphate → AMP + Phosphate  (cytosol)
   Genes: WP_067903545.1

9. Serine O-acetyltransferase, EC 2.3.1.30
   Acetyl-CoA + L-Serine ⇌ O-Acetyl-L-serine + CoA  (cytosol)
   Genes: WP_067886975.1

Subsystem: Cysteine Metabolism